One subsystem of Gut microbiome atlas model msp_0640, a genome-scale metabolic model of unclassified Oscillibacter (metagenomic species pangenome msp_0640): 3 reactions.
The model file names no subsystems; reactions are grouped by the subsystem or pathway that their identifiers have in BiGG, VMH, KEGG or MetaCyc, so a group may be only a fragment of its pathway.

reaction | equation | compartment | EC | gene rule | PMID
rxn07804 | 2 NADPH + 2 H+ + Trinitrotoluene -> H2O + 2 NADP + 4-Hydroxylamino-2,6-dinitrotoluene | cytosol | 1.-.-.- | - | -
rxn07807 | 2 NADH + 2 H+ + Trinitrotoluene -> H2O + 2 NAD + 4-Hydroxylamino-2,6-dinitrotoluene | cytosol | 1.-.-.- | - | -
rxn07832 | 2 NADH + 2 H+ + Trinitrotoluene <-> H2O + 2 NAD + 2-Hydroxylamino-4,6-dinitrotoluene | cytosol | 1.-.-.- | - | -

Subsystem: Nitrotoluene degradation